(R)-pantothenate biosynthesis in Desulfosporosinus metallidurans

Class: Cofactor biosynthesis. Proteins placed by automatic annotation (unreviewed entries).

Sub-pathway: (R)-pantoate from 3-methyl-2-oxobutanoate
Step 1 of 2: 3-methyl-2-oxobutanoate hydroxymethyltransferase (EC 2.1.2.11). Genes: panB (DSOL_3324, A0A1Q8QRK5)
  (6R)-5,10-methylene-5,6,7,8-tetrahydrofolate + 3-methyl-2-oxobutanoate + H2O = 2-dehydropantoate + (6S)-5,6,7,8-tetrahydrofolate [RHEA:11824]
Step 2 of 2: 2-dehydropantoate 2-reductase (EC 1.1.1.169). Genes: DSOL_1338 (A0A1Q8QZU8)
  (R)-pantoate + NADP(+) = 2-dehydropantoate + NADPH + H(+) [RHEA:16233]

Sub-pathway: beta-alanine from L-aspartate
Step 1 of 1: aspartate 1-decarboxylase (EC 4.1.1.11). Genes: panD (DSOL_4180, A0A1Q8QLD1)
  L-aspartate + H(+) = beta-alanine + CO2 [RHEA:19497]

Sub-pathway: (R)-pantothenate from (R)-pantoate and beta-alanine
Step 1 of 1: pantoate--beta-alanine ligase (AMP-forming) (EC 6.3.2.1). Genes: panC (DSOL_4181, A0A1Q8QLE7)
  (R)-pantoate + beta-alanine + ATP = (R)-pantothenate + AMP + diphosphate + H(+) [RHEA:10912]
